Organism: Brevibacterium marinum. Proteins placed by automatic annotation (unreviewed entries).

Member: N-acetylmuramic acid 6-phosphate etherase (EC 4.2.1.126). Genes: murQ (BKA07_001154, A0A846RQT1)
  N-acetyl-D-muramate 6-phosphate + H2O = N-acetyl-D-glucosamine 6-phosphate + (R)-lactate [RHEA:26410]

Pathway: N-acetylmuramate degradation (amino-sugar metabolism) in Brevibacterium marinum.
